Organism: Eucalyptus grandis. PlantSEED functional roles with their genes and reactions; genes were assigned by protein similarity to curated Arabidopsis enzymes.

Alcohol dehydrogenase (EC 1.1.1.1)
  genes: Eucgr.E01103.1, Eucgr.E01117.1, Eucgr.L01278.1, Eucgr.E01108.1, Eucgr.D00468.1, Eucgr.E01104.1, Eucgr.E01110.1, Eucgr.E01105.1, Eucgr.E01107.1, Eucgr.E01119.1, Eucgr.L01277.1, Eucgr.D00472.1, Eucgr.E01115.1, Eucgr.D00471.1, Eucgr.L01279.1, Eucgr.F01677.1, Eucgr.H02414.1, Eucgr.H04903.1, Eucgr.F01678.1, Eucgr.F01679.1, Eucgr.F01680.1, Eucgr.F01676.1, Eucgr.G01350.1, Eucgr.E02580.1, Eucgr.D01088.1, Eucgr.D01089.1, Eucgr.E02570.1, Eucgr.E02319.1, Eucgr.D01086.1, Eucgr.I00570.1, Eucgr.L01311.1, Eucgr.D01087.1, Eucgr.G02223.1, Eucgr.L01309.1, Eucgr.E02559.1, Eucgr.L01310.1, Eucgr.H02431.1, Eucgr.D01091.1, Eucgr.I00571.1, Eucgr.D01090.1, Eucgr.E02310.1, Eucgr.H02412.1, Eucgr.H02415.1, Eucgr.E02204.1, Eucgr.I00572.1, Eucgr.H02433.1, Eucgr.K01941.1, Eucgr.I00573.1, Eucgr.F02744.1, Eucgr.K03599.1, Eucgr.I00224.1, Eucgr.H04952.1, Eucgr.H04950.1, Eucgr.H04951.1
  NAD + Ethanol <=> NADH + H+ + Acetaldehyde
Aldehyde dehydrogenase (EC 1.2.1.3)
  genes: Eucgr.B00357.1, Eucgr.K02858.1, Eucgr.I01824.1, Eucgr.B03349.1, Eucgr.I01821.1, Eucgr.F04402.1, Eucgr.J00773.1, Eucgr.B03683.1, Eucgr.B03680.1, Eucgr.B03682.1, Eucgr.J00772.1, Eucgr.J00776.1, Eucgr.I02377.1, Eucgr.F03800.1, Eucgr.H05081.1
  H2O + NAD + Acetaldehyde => NADH + Acetate + 2 H+
Acetyl-coenzyme A synthetase (EC 6.2.1.1)
  genes: Eucgr.G01905.1
  ATP + CoA + Acetate <=> PPi + AMP + Acetyl-CoA

PlantSEED subsystem: Ethanol Degradation.
Class: Other
MetaCyc pathways covered: ethanol degradation II